MapMan bin: RNA biosynthesis > RNA polymerase II-dependent transcription > transcription elongation > PAF1C transcription initiation and elongation complex > component CDC73/PHP
Species: Coffea canephora
Database: MapMan bin assignment (PLAZA 5.0)
Identifier: 15.3.5.1.5
Parent bin: RNA biosynthesis > RNA polymerase II-dependent transcription > transcription elongation > PAF1C transcription initiation and elongation complex

Genes assigned to this bin (1):
- Cc03_g04010
